One subsystem of Minicystis-rosea (paromita98/RECONSTRUCTION-OF-GENOME-SCALE-METABOLIC-MODEL), a genome-scale metabolic model of Minicystis rosea: 20 reactions and 6 genes.

- 2-Oxoglutarate + L-Alanine ⇌ Pyruvate + L-Glutamate in the cytosol. L-Alanine:2-oxoglutarate aminotransferase (EC 2.6.1.2), encoded by NZ_CP016211_1_4207570_4208757.
- 2-Oxoglutarate + L-Aspartate ⇌ L-Glutamate + Oxaloacetate in the cytosol. L-Aspartate:2-oxoglutarate aminotransferase (EC 2.6.1.1), encoded by NZ_CP016211_1_1309306_1310451.
- 2-Oxoglutarate + L-Phenylalanine ⇌ L-Glutamate + Phenylpyruvate in the cytosol. L-Phenylalanine:2-oxoglutarate aminotransferase (EC 2.6.1.1, 2.6.1.57, 2.6.1.27), encoded by NZ_CP016211_1_1309306_1310451.
- 2-Oxoglutarate + L-Tyrosine ⇌ L-Glutamate + p-hydroxyphenylpyruvate in the cytosol. L-Tyrosine:2-oxoglutarate aminotransferase (EC 2.6.1.1), encoded by NZ_CP016211_1_1309306_1310451.
- 2-Oxoglutarate + L-Cysteine ⇌ L-Glutamate + Mercaptopyruvate in the cytosol. L-Cysteine:2-oxoglutarate aminotransferase (EC 2.6.1.1), encoded by NZ_CP016211_1_1309306_1310451.
- 2-Oxoglutarate + L-Cysteate ⇌ L-Glutamate + 3-Sulfopyruvate in the cytosol. L-Cysteate:2-oxoglutarate aminotransferase (EC 2.6.1.1), encoded by NZ_CP016211_1_1309306_1310451.
- 2-Oxoglutarate + 3-Sulfinoalanine ⇌ L-Glutamate + 3-Sulfinopyruvate in the cytosol. 3-Sulfino-L-alanine:2-oxoglutarate aminotransferase (EC 2.6.1.1), encoded by NZ_CP016211_1_1309306_1310451.
- 2-Oxoglutarate + (2S,4R)-2-amino-4-hydroxypentanedioate ⇌ L-Glutamate + (2R)-2-hydroxy-4-oxopentanedioate in the cytosol. L-erythro-4-Hydroxyglutamate:2-oxoglutarate aminotransferase (EC 2.6.1.1), encoded by NZ_CP016211_1_1309306_1310451.
- NAD + L-Malate ⇌ H+ + NADH + Oxaloacetate in the cytosol. (S)-malate:NAD+ oxidoreductase (EC 1.1.1.37), encoded by NZ_CP016211_1_13139502_13138576.
- Oxaloacetate + GTP → CO2 + Phosphoenolpyruvate + GDP in the cytosol. GTP:oxaloacetate carboxy-lyase (adding GTP;phosphoenolpyruvate-forming) (EC 4.1.1.32), encoded by NZ_CP016211_1_4384917_4383142.
- H+ + ADP + Phosphoenolpyruvate → Pyruvate + ATP in the cytosol. ATP:pyruvate 2-O-phosphotransferase (EC 2.7.1.40), encoded by NZ_CP016211_1_15496382_15497797.
- H+ + Phosphoenolpyruvate + GDP → Pyruvate + GTP in the cytosol. GTP:pyruvate 2-O-phosphotransferase (EC 2.7.1.40), encoded by NZ_CP016211_1_15496382_15497797.
- H+ + Phosphoenolpyruvate + CDP → Pyruvate + CTP in the cytosol. CTP:pyruvate 2-O-phosphotransferase (EC 2.7.1.40), encoded by NZ_CP016211_1_15496382_15497797.
- H+ + UDP + Phosphoenolpyruvate → Pyruvate + UTP in the cytosol. UTP:pyruvate 2-O-phosphotransferase (EC 2.7.1.40), encoded by NZ_CP016211_1_15496382_15497797.
- H+ + Phosphoenolpyruvate + IDP → Pyruvate + ITP in the cytosol. ITP:pyruvate 2-O-phosphotransferase (EC 2.7.1.40), encoded by NZ_CP016211_1_15496382_15497797.
- Oxaloacetate + ITP → CO2 + Phosphoenolpyruvate + IDP in the cytosol. ITP:oxaloacetate carboxy-lyase (adding ITP; phosphoenolpyruvate-forming) (EC 4.1.1.32), encoded by NZ_CP016211_1_4384917_4383142.
- H+ + Phosphoenolpyruvate + dADP → Pyruvate + dATP in the cytosol. dATP:pyruvate 2-O-phosphotransferase (EC 2.7.1.40), encoded by NZ_CP016211_1_15496382_15497797.
- H+ + Phosphoenolpyruvate + dGDP → Pyruvate + dGTP in the cytosol. dGTP:pyruvate 2-O-phosphotransferase (EC 2.7.1.40), encoded by NZ_CP016211_1_15496382_15497797.
- H+ + Phosphoenolpyruvate + NDP → Pyruvate + NTP in the cytosol. NTP:pyruvate O2-phosphotransferase (EC 2.7.1.40), encoded by NZ_CP016211_1_15496382_15497797.
- L-Alanine ⇌ D-Alanine in the cytosol. alanine racemase (EC 5.1.1.10, 5.1.1.1), encoded by NZ_CP016211_1_9609267_9608083.

Subsystem: anaerobic energy metabolism (invertebrates, cytosol)